# Valine, leucine and isoleucine degradation - Luteibacter rhizovicinus DSM 16549
KEGG pathway lrz00280
Organism: Luteibacter rhizovicinus DSM 16549 (Prokaryotes > Bacteria > other Gammaproteobacteria > Luteibacter)
Genes are placed on KEGG's reference pathway by orthology. The organism may not use every step.
Class: Metabolism > Amino acid metabolism

Leucine degradation, leucine => acetoacetate + acetyl-CoA (module M00036, complete in this genome)
1. L-Leucine <=> 4-Methyl-2-oxopentanoate. L-Leucine + 2-Oxoglutarate <=> 4-Methyl-2-oxopentanoate + L-Glutamate (R01090, EC 2.6.1.42). Catalysed by branched-chain amino acid aminotransferase: BJI69_04170, BJI69_08785.
2. 4-Methyl-2-oxopentanoate + Enzyme N6-(lipoyl)lysine => [Dihydrolipoyllysine-residue (2-methylpropanoyl)transferase] S-(3-methylbutanoyl)dihydrolipoyllysine. 4-Methyl-2-oxopentanoate + Thiamin diphosphate <=> 3-Methyl-1-hydroxybutyl-ThPP + CO2 (R07601, EC 1.2.4.4). Catalysed by 2-oxoisovalerate dehydrogenase E1 component subunit alpha: BJI69_11155; 2-oxoisovalerate dehydrogenase E1 component subunit beta: BJI69_11150; 2-oxoisovalerate dehydrogenase E1 component: BJI69_01295. Then: 3-Methyl-1-hydroxybutyl-ThPP + Enzyme N6-(lipoyl)lysine <=> [Dihydrolipoyllysine-residue (2-methylpropanoyl)transferase] S-(3-methylbutanoyl)dihydrolipoyllysine + Thiamin diphosphate (R07602, EC 1.2.4.4). Catalysed by 2-oxoisovalerate dehydrogenase E1 component subunit alpha: BJI69_11155; 2-oxoisovalerate dehydrogenase E1 component subunit beta: BJI69_11150; 2-oxoisovalerate dehydrogenase E1 component: BJI69_01295.
3. [Dihydrolipoyllysine-residue (2-methylpropanoyl)transferase] S-(3-methylbutanoyl)dihydrolipoyllysine => 3-Methylbutanoyl-CoA + Enzyme N6-(dihydrolipoyl)lysine. 3-Methylbutanoyl-CoA + Enzyme N6-(dihydrolipoyl)lysine <=> CoA + [Dihydrolipoyllysine-residue (2-methylpropanoyl)transferase] S-(3-methylbutanoyl)dihydrolipoyllysine (R04097, EC 2.3.1.168). Catalysed by 2-oxoisovalerate dehydrogenase E2 component (dihydrolipoyl transacylase): BJI69_11145.
4. Enzyme N6-(dihydrolipoyl)lysine => Enzyme N6-(lipoyl)lysine. Enzyme N6-(dihydrolipoyl)lysine + NAD+ <=> Enzyme N6-(lipoyl)lysine + NADH + H+ (R07618, EC 1.8.1.4). Catalysed by dihydrolipoyl dehydrogenase: BJI69_10205, BJI69_21165.
5. From the product of step 3: 3-Methylbutanoyl-CoA => 3-Methylcrotonyl-CoA. 3-Methylbutanoyl-CoA + FAD <=> 3-Methylcrotonyl-CoA + FADH2 (R04095, EC 1.3.8.4). Catalysed by isovaleryl-CoA dehydrogenase: BJI69_01215.
6. 3-Methylcrotonyl-CoA => 3-Methylglutaconyl-CoA. ATP + 3-Methylcrotonyl-CoA + HCO3- <=> ADP + Orthophosphate + 3-Methylglutaconyl-CoA (R04138, EC 6.4.1.4). Catalysed by 3-methylcrotonyl-CoA carboxylase alpha subunit: BJI69_00595; 3-methylcrotonyl-CoA carboxylase beta subunit: BJI69_01235.
7. 3-Methylglutaconyl-CoA <=> (S)-3-Hydroxy-3-methylglutaryl-CoA. (S)-3-Hydroxy-3-methylglutaryl-CoA <=> 3-Methylglutaconyl-CoA + H2O (R02085, EC 4.2.1.18). Catalysed by methylglutaconyl-CoA hydratase: BJI69_16815.
8. (S)-3-Hydroxy-3-methylglutaryl-CoA => Acetoacetate. (S)-3-Hydroxy-3-methylglutaryl-CoA <=> Acetyl-CoA + Acetoacetate (R01360, EC 4.1.3.4). Catalysed by hydroxymethylglutaryl-CoA lyase: BJI69_00600.

Further reactions
* L-Leucine <=> 4-Methyl-2-oxopentanoate. L-Leucine + H2O + NAD+ <=> 4-Methyl-2-oxopentanoate + Ammonia + NADH + H+ (R01088, EC 1.4.1.9). Catalysed by leucine dehydrogenase: BJI69_01100.
* 3-Methyl-2-oxobutanoic acid + Thiamin diphosphate => 2-Methyl-1-hydroxypropyl-ThPP. 3-Methyl-2-oxobutanoic acid + Thiamin diphosphate <=> 2-Methyl-1-hydroxypropyl-ThPP + CO2 (R07599, EC 1.2.4.4). Catalysed by 2-oxoisovalerate dehydrogenase E1 component subunit alpha: BJI69_11155; 2-oxoisovalerate dehydrogenase E1 component subunit beta: BJI69_11150; 2-oxoisovalerate dehydrogenase E1 component: BJI69_01295.
* 2-Methyl-1-hydroxypropyl-ThPP + Enzyme N6-(lipoyl)lysine <=> [Dihydrolipoyllysine-residue (2-methylpropanoyl)transferase] S-(2-methylpropanoyl)dihydrolipoyllysine + Thiamin diphosphate (R07600, EC 1.2.4.4). Catalysed by 2-oxoisovalerate dehydrogenase E1 component subunit alpha: BJI69_11155; 2-oxoisovalerate dehydrogenase E1 component subunit beta: BJI69_11150; 2-oxoisovalerate dehydrogenase E1 component: BJI69_01295.
* (S)-3-Methyl-2-oxopentanoic acid + Thiamin diphosphate => 2-Methyl-1-hydroxybutyl-ThPP. (S)-3-Methyl-2-oxopentanoic acid + Thiamin diphosphate <=> 2-Methyl-1-hydroxybutyl-ThPP + CO2 (R07603, EC 1.2.4.4). Catalysed by 2-oxoisovalerate dehydrogenase E1 component subunit alpha: BJI69_11155; 2-oxoisovalerate dehydrogenase E1 component subunit beta: BJI69_11150; 2-oxoisovalerate dehydrogenase E1 component: BJI69_01295.
* Enzyme N6-(lipoyl)lysine + 2-Methyl-1-hydroxybutyl-ThPP => [Dihydrolipoyllysine-residue (2-methylpropanoyl)transferase] S-(2-methylbutanoyl)dihydrolipoyllysine + Thiamin diphosphate. 2-Methyl-1-hydroxybutyl-ThPP + Enzyme N6-(lipoyl)lysine <=> [Dihydrolipoyllysine-residue (2-methylpropanoyl)transferase] S-(2-methylbutanoyl)dihydrolipoyllysine + Thiamin diphosphate (R07604, EC 1.2.4.4). Catalysed by 2-oxoisovalerate dehydrogenase E1 component subunit alpha: BJI69_11155; 2-oxoisovalerate dehydrogenase E1 component subunit beta: BJI69_11150; 2-oxoisovalerate dehydrogenase E1 component: BJI69_01295.
* [Dihydrolipoyllysine-residue (2-methylpropanoyl)transferase] S-(2-methylbutanoyl)dihydrolipoyllysine => (S)-2-Methylbutanoyl-CoA + Enzyme N6-(dihydrolipoyl)lysine. (S)-2-Methylbutanoyl-CoA + Enzyme N6-(dihydrolipoyl)lysine <=> CoA + [Dihydrolipoyllysine-residue (2-methylpropanoyl)transferase] S-(2-methylbutanoyl)dihydrolipoyllysine (R03174, EC 2.3.1.168). Catalysed by 2-oxoisovalerate dehydrogenase E2 component (dihydrolipoyl transacylase): BJI69_11145.
* 2-Methylbut-2-enoyl-CoA => (2S,3S)-3-Hydroxy-2-methylbutanoyl-CoA. (2S,3S)-3-Hydroxy-2-methylbutanoyl-CoA <=> 2-Methylbut-2-enoyl-CoA + H2O (R04204, EC 4.2.1.17). Catalysed by 3-hydroxyacyl-CoA dehydrogenase / enoyl-CoA hydratase / 3-hydroxybutyryl-CoA epimerase: BJI69_16115.
* (2S,3S)-3-Hydroxy-2-methylbutanoyl-CoA <=> 2-Methylacetoacetyl-CoA. (2S,3S)-3-Hydroxy-2-methylbutanoyl-CoA + NAD+ <=> 2-Methylacetoacetyl-CoA + NADH + H+ (R04203, EC 1.1.1.35). Catalysed by 3-hydroxyacyl-CoA dehydrogenase / enoyl-CoA hydratase / 3-hydroxybutyryl-CoA epimerase: BJI69_16115.
* 2-Methylacetoacetyl-CoA => Propanoyl-CoA + Acetyl-CoA. Propanoyl-CoA + Acetyl-CoA <=> CoA + 2-Methylacetoacetyl-CoA (R00927, EC 2.3.1.16). Catalysed by acetyl-CoA acyltransferase: BJI69_18800.
* Acetyl-CoA <=> Acetoacetyl-CoA. 2 Acetyl-CoA <=> CoA + Acetoacetyl-CoA (R00238, EC 2.3.1.16, 2.3.1.9). Catalysed by acetyl-CoA C-acetyltransferase: BJI69_08415, BJI69_01225; acetyl-CoA acyltransferase: BJI69_18800.
* [Dihydrolipoyllysine-residue (2-methylpropanoyl)transferase] S-(2-methylpropanoyl)dihydrolipoyllysine => 2-Methylpropanoyl-CoA + Enzyme N6-(dihydrolipoyl)lysine. 2-Methylpropanoyl-CoA + Enzyme N6-(dihydrolipoyl)lysine <=> CoA + [Dihydrolipoyllysine-residue (2-methylpropanoyl)transferase] S-(2-methylpropanoyl)dihydrolipoyllysine (R02662, EC 2.3.1.168). Catalysed by 2-oxoisovalerate dehydrogenase E2 component (dihydrolipoyl transacylase): BJI69_11145.
* 2-Methylprop-2-enoyl-CoA => (S)-3-Hydroxyisobutyryl-CoA. 2-Methylprop-2-enoyl-CoA + H2O <=> (S)-3-Hydroxyisobutyryl-CoA (R04224, EC 4.2.1.17). Catalysed by 3-hydroxyacyl-CoA dehydrogenase / enoyl-CoA hydratase / 3-hydroxybutyryl-CoA epimerase: BJI69_16115.
* (S)-3-Hydroxyisobutyrate <=> (S)-Methylmalonate semialdehyde. (S)-3-Hydroxyisobutyrate + NAD+ <=> (S)-Methylmalonate semialdehyde + NADH + H+ (R05066, EC 1.1.1.31). Catalysed by 3-hydroxyisobutyrate dehydrogenase: BJI69_08465, BJI69_06255.
* (S)-Methylmalonate semialdehyde => Methylmalonate. (S)-Methylmalonate semialdehyde + NAD+ + H2O <=> Methylmalonate + NADH + H+ (R03869, EC 1.2.1.3). Catalysed by aldehyde dehydrogenase (NAD+): BJI69_01035.
* 3-Methylcrotonyl-CoA <=> 3-Hydroxyisovaleryl-CoA. 3-Hydroxyisovaleryl-CoA <=> 3-Methylcrotonyl-CoA + H2O (R04137, EC 4.2.1.17). Catalysed by 3-hydroxyacyl-CoA dehydrogenase / enoyl-CoA hydratase / 3-hydroxybutyryl-CoA epimerase: BJI69_16115.
* Acetoacetate <=> Acetoacetyl-CoA. Succinyl-CoA + Acetoacetate <=> Succinate + Acetoacetyl-CoA (R00410, EC 2.8.3.5). Catalysed by 3-oxoacid CoA-transferase subunit A: BJI69_20570; 3-oxoacid CoA-transferase subunit B: BJI69_20575.
* L-Valine <=> 3-Methyl-2-oxobutanoic acid. L-Valine + 2-Oxoglutarate <=> 3-Methyl-2-oxobutanoic acid + L-Glutamate (R01214, EC 2.6.1.42). Catalysed by branched-chain amino acid aminotransferase: BJI69_04170, BJI69_08785.
* L-Valine <=> 3-Methyl-2-oxobutanoic acid. L-Valine + H2O + NAD+ <=> 3-Methyl-2-oxobutanoic acid + Ammonia + NADH + H+ (R01434, EC 1.4.1.9). Catalysed by leucine dehydrogenase: BJI69_01100.
* 2-Methyl-3-oxopropanoate => Propanoyl-CoA. 2-Methyl-3-oxopropanoate + CoA + NAD+ <=> Propanoyl-CoA + CO2 + NADH + H+ (R00922, EC 1.2.1.27). Catalysed by malonate-semialdehyde dehydrogenase (acetylating) / methylmalonate-semialdehyde dehydrogenase: BJI69_06235, BJI69_10820.
* L-Isoleucine <=> (S)-3-Methyl-2-oxopentanoic acid. L-Isoleucine + 2-Oxoglutarate <=> (S)-3-Methyl-2-oxopentanoic acid + L-Glutamate (R02199, EC 2.6.1.42). Catalysed by branched-chain amino acid aminotransferase: BJI69_04170, BJI69_08785.
* L-3-Aminoisobutanoate <=> (S)-Methylmalonate semialdehyde. L-3-Aminoisobutanoate + 2-Oxoglutarate <=> (S)-Methylmalonate semialdehyde + L-Glutamate (R04188, EC 2.6.1.22). Catalysed by 4-aminobutyrate aminotransferase / (S)-3-amino-2-methylpropionate transaminase / 5-aminovalerate transaminase: BJI69_02625.

Modules complete in this genome
* Leucine degradation, leucine => acetoacetate + acetyl-CoA (M00036)
